Organism: Solanum lycopersicum
Source: MapMan bin assignment (PLAZA 5.0)

Genes assigned to this bin (1):
- HSP21 (heat shock protein)

MapMan bin: Protein homeostasis > protein quality control > smallHsp holdase chaperone activities > class-P protein
Identifier: 19.1.8.11
Parent bin: Protein homeostasis > protein quality control > smallHsp holdase chaperone activities
